Pathway: Degradation of flavonoids - Methylocella silvestris
KEGG pathway msl00946
Organism: Methylocella silvestris (Prokaryotes > Bacteria > Alphaproteobacteria > Methylocella)
Genes are placed on KEGG's reference pathway by orthology. The organism may not use every step.
Class: Metabolism > Biosynthesis of other secondary metabolites

Reactions:
Daidzin => Daidzein. Daidzin + H2O <=> Daidzein + beta-D-Glucose (R13051, EC 3.2.1.21). Catalysed by beta-glucosidase: Msil_0408.
Genistin => Genistein. Genistin + H2O <=> Genistein + beta-D-Glucose (R13052, EC 3.2.1.21). Catalysed by beta-glucosidase: Msil_0408.
Isoquercitrin => Quercetin. Isoquercitrin + H2O <=> Quercetin + beta-D-Glucose (R13065, EC 3.2.1.21). Catalysed by beta-glucosidase: Msil_0408.
Naringenin 7-O-beta-D-glucoside => Naringenin. Naringenin 7-O-beta-D-glucoside + H2O <=> Naringenin + beta-D-Glucose (R13081, EC 3.2.1.21). Catalysed by beta-glucosidase: Msil_0408.
